Nonribosomal peptide structures - Pseudorhizobium banfieldiae
KEGG pathway rht01054
Organism: Pseudorhizobium banfieldiae (Prokaryotes > Bacteria > Alphaproteobacteria > Pseudorhizobium)
The steps and any description are KEGG's general ones. This genome's genes are matched to them by orthology.
Class: Metabolism > Metabolism of terpenoids and polyketides

Genes:
  NT26_2088: conserved protein of unknown function [K01779; EC 5.1.1.13]
